Organism: Chondrus crispus
Source: MapMan bin assignment (Mercator4 X4, Ensembl Plants 39)

Genes assigned to this bin (1):
- CHC_T00008819001 (thiamin biosynthesis protein)

MapMan bin: Coenzyme metabolism > thiamine pyrophosphate synthesis > hydroxymethylpyrimidine diphosphate synthesis > hydroxymethylpyrimidine phosphate synthase (ThiC)
Identifier: 7.2.1.1
Parent bin: Coenzyme metabolism > thiamine pyrophosphate synthesis > hydroxymethylpyrimidine diphosphate synthesis
